Glycerophospholipid metabolism - Streptomyces cinnabarinus
KEGG pathway scir00564
Organism: Streptomyces cinnabarinus (Prokaryotes > Bacteria > Actinomycetota > Streptomyces)
Derived from the reference map by orthology, which does not show that the pathway is active here.
Class: Metabolism > Lipid metabolism

## Phosphatidylethanolamine (PE) biosynthesis, PA => PS => PE (module M00093, complete in this genome)
(1) Phosphatidate => CDP-diacylglycerol. CTP + Phosphatidate <=> Diphosphate + CDP-diacylglycerol (R01799, EC 2.7.7.41). Catalysed by phosphatidate cytidylyltransferase: STRCI_005848.
(2) CDP-diacylglycerol => Phosphatidylserine. CDP-diacylglycerol + L-Serine <=> CMP + Phosphatidylserine (R01800, EC 2.7.8.8). Catalysed by CDP-diacylglycerol---serine O-phosphatidyltransferase: pssA (STRCI_006600).
(3) Phosphatidylserine => Phosphatidylethanolamine. Phosphatidylserine <=> Phosphatidylethanolamine + CO2 (R02055, EC 4.1.1.65). Catalysed by phosphatidylserine decarboxylase: STRCI_006601.

## Further reactions
1,2-Diacyl-sn-glycerol => Phosphatidate. ATP + 1,2-Diacyl-sn-glycerol <=> ADP + Phosphatidate (R02240, EC 2.7.1.107). Catalysed by diacylglycerol kinase (ATP): STRCI_001702.
Phosphatidylcholine => Choline phosphate + 1,2-Diacyl-sn-glycerol. Phosphatidylcholine + H2O <=> 1,2-Diacyl-sn-glycerol + Choline phosphate (R01312, EC 3.1.4.3). Catalysed by phospholipase C: STRCI_004336, STRCI_006801.
sn-Glycero-3-phosphocholine => sn-Glycerol 3-phosphate + Choline. sn-Glycero-3-phosphocholine + H2O <=> Choline + sn-Glycerol 3-phosphate (R01030, EC 3.1.4.46). Catalysed by glycerophosphoryl diester phosphodiesterase: STRCI_000788, STRCI_000858, STRCI_001467, STRCI_001627, STRCI_002138, STRCI_002934, STRCI_004052, STRCI_006649, STRCI_002499, STRCI_005865.
sn-Glycerol 3-phosphate <=> Glycerone phosphate. sn-Glycerol 3-phosphate + NAD+ <=> Glycerone phosphate + NADH + H+ (R00842, EC 1.1.1.94). Catalysed by glycerol-3-phosphate dehydrogenase (NAD(P)+): STRCI_005746.
1-Acyl-sn-glycerol 3-phosphate => Phosphatidate. Phosphatidate + CoA <=> 1-Acyl-sn-glycerol 3-phosphate + Acyl-CoA (R02241, EC 2.3.1.51). Catalysed by 1-acyl-sn-glycerol-3-phosphate acyltransferase: STRCI_001152, STRCI_001628, STRCI_001858, STRCI_002335.
Glycerone phosphate => sn-Glycerol 1-phosphate. sn-Glycerol 1-phosphate + NAD+ <=> Glycerone phosphate + NADH + H+ (R05679, EC 1.1.1.261). Catalysed by glycerol-1-phosphate dehydrogenase [NAD(P)+]: STRCI_006876.
Glycerone phosphate => sn-Glycerol 1-phosphate. sn-Glycerol 1-phosphate + NADP+ <=> Glycerone phosphate + NADPH + H+ (R05680, EC 1.1.1.261). Catalysed by glycerol-1-phosphate dehydrogenase [NAD(P)+]: STRCI_006876.
sn-Glycerol 3-phosphate <=> Glycerone phosphate. sn-Glycerol 3-phosphate + NADP+ <=> Glycerone phosphate + NADPH + H+ (R00844, EC 1.1.1.94). Catalysed by glycerol-3-phosphate dehydrogenase (NAD(P)+): STRCI_005746.
sn-Glycerol 3-phosphate <=> Glycerone phosphate. sn-Glycerol 3-phosphate + FAD <=> Glycerone phosphate + FADH2 (R00848, EC 1.1.5.3). Catalysed by glycerol-3-phosphate dehydrogenase: STRCI_001733, STRCI_004924.
Phosphatidylethanolamine => Ethanolamine phosphate + 1,2-Diacyl-sn-glycerol. Phosphatidylethanolamine + H2O <=> 1,2-Diacyl-sn-glycerol + Ethanolamine phosphate (R02052, EC 3.1.4.3). Catalysed by phospholipase C: STRCI_004336, STRCI_006801.
sn-Glycero-3-phosphoethanolamine => Ethanolamine + sn-Glycerol 3-phosphate. sn-Glycero-3-phosphoethanolamine + H2O <=> Ethanolamine + sn-Glycerol 3-phosphate (R01470, EC 3.1.4.46). Catalysed by glycerophosphoryl diester phosphodiesterase: STRCI_000788, STRCI_000858, STRCI_001467, STRCI_001627, STRCI_002138, STRCI_002934, STRCI_004052, STRCI_006649, STRCI_002499, STRCI_005865.
CDP-diacylglycerol => Phosphatidylglycerophosphate. CDP-diacylglycerol + sn-Glycerol 3-phosphate <=> CMP + Phosphatidylglycerophosphate (R01801, EC 2.7.8.5). Catalysed by CDP-diacylglycerol---glycerol-3-phosphate 3-phosphatidyltransferase: STRCI_001577, pgsA (STRCI_005942).
Phosphatidylglycerol => 1,2-Diacyl-sn-glycerol + 1,2-Diacyl-sn-glycerol. Phosphatidylglycerol + H2O <=> 1,2-Diacyl-sn-glycerol + sn-Glycerol 3-phosphate (R02027, EC 3.1.4.3). Catalysed by phospholipase C: STRCI_004336, STRCI_006801.
CDP-diacylglycerol + Phosphatidylglycerol => Cardiolipin. Phosphatidylglycerol + CDP-diacylglycerol <=> Cardiolipin + CMP (R02030, EC 2.7.8.41). Catalysed by cardiolipin synthase (CMP-forming): pgsA (STRCI_001419).

## Modules complete in this genome
Phosphatidylethanolamine (PE) biosynthesis, PA => PS => PE (M00093)
